EMBL GEMs Sphingomonas mucosissima DSM 17494: genome-scale metabolic model of Sphingomonas mucosissima DSM 17494
Built automatically with CarveMe from the RefSeq genome (Machado et al. 2018, PMID 30192979).

The model has 1487 reactions, 1117 metabolites and 656 genes. Metabolites by compartment: cytosol 803, periplasm 178, extracellular space 136.
The model file names no subsystems; reactions are grouped by the subsystem or pathway that their identifiers have in BiGG, VMH, KEGG or MetaCyc, so a group may be only a fragment of its pathway.

Subsystems (reactions, genes):
- Exchange and demand reactions: 138, 0
- Cofactor and Prosthetic Group Biosynthesis: 136, 96
- Transport, Inner Membrane: 108, 26
- Cell Envelope Biosynthesis: 106, 47
- Glycerophospholipid metabolism: 101, 20
- Transport, Outer Membrane Porin: 73, 5
- Alternate Carbon Metabolism: 72, 54
- Nucleotide Salvage Pathway: 58, 42
- Membrane Lipid Metabolism: 53, 33
- Transport: 41, 19
- Inorganic Ion Transport and Metabolism: 32, 16
- Transport, extracellular: 29, 12
- Murein Recycling: 28, 19
- Arginine and proline metabolism: 28, 23
- PHAs Metabolism: 24, 2
- Reactions with no subsystem: 24, 16
- Purine and Pyrimidine Biosynthesis: 21, 23
- Glycolysis / Gluconeogenesis: 19, 23
- Tyrosine, Tryptophan, and Phenylalanine Metabolism: 19, 20
- Oxidative Phosphorylation: 19, 22
- Transport, Outer Membrane: 18, 6
- Valine, leucine, and isoleucine metabolism: 17, 14
- Cysteine Metabolism: 13, 21
- Threonine and Lysine Metabolism: 13, 17
- Methionine Metabolism: 12, 12
- Pentose phosphate pathway: 12, 11
- Folate Metabolism: 12, 9
- Membrane Metabolism: 11, 1
- Murein Biosynthesis: 11, 9
- Citric Acid Cycle: 10, 10
- Histidine metabolism: 10, 11
- Pyruvate metabolism: 9, 9
- Aromatic Compounds Degradation, B Ketoadipate pathway: 9, 3
- Alanine and Aspartate Metabolism: 8, 8
- Glycine and Serine Metabolism: 8, 7
- Amino acids and related molecules: 7, 6
- Carbohydrates and related molecules: 7, 3
- Vitamins and Cofactor Biosynthesis: 6, 4
- Lysine metabolism: 6, 4
- Fatty acid activation: 6, 4
- Anaplerotic Reactions: 6, 6
- Aromatic Compound degradation: 5, 5
- Lipids: 5, 3
- Sulfur metabolism: 5, 4
- Nitrogen metabolism: 5, 5
- Central Metabolism: 5, 5
- Tyrosine metabolism: 4, 3
- Methylglyoxal Metabolism: 4, 6
- Valine, leucine and isoleucine degradation: 4, 3
- Glutamate metabolism: 4, 7
- NAD Metabolism: 4, 2
- Lipopolysaccharide Biosynthesis / Recycling: 4, 0
- Fatty Acid Degradation: 3, 4
- Lysine biosynthesis: 3, 2
- TCA cycle: 3, 4
- Fatty Acid Metabolism: 3, 0
- Fructose and mannose metabolism: 3, 2
- Phosphate and sulfur: 3, 1
- Membrane bioenergetics: 3, 1
- Galactose metabolism: 3, 0
- Glycine, serine, alanine, and threonine metabolism: 3, 3
- Nucleotides and nucleic acids: 3, 4
- Nucleotide Metabolism: 2, 2
- Nucleotides: 2, 3
- Amino Acid Metabolism: 2, 3
- Glycerolipid metabolism: 2, 2
- Redox Metabolism: 2, 4
- Alternate Carbon and Nitrogen source, Amines and Polyamines Metabolism: 2, 1
- Butanoate metabolism: 2, 5
- Other Amino Acid Metabolism: 2, 3
- Pyrimidine metabolism: 2, 1
- Folate biosynthesis: 2, 1
- Riboflavin metabolism: 2, 2
- Energy Metabolism: 2, 0
- Glutathione metabolism: 2, 1
- Starch and sucrose metabolism: 2, 2
- Sugar Metabolism: 2, 1
- Biomass and maintenance functions: 2, 2
- Gluconeogenesis: 2, 1
- Benzoate degradation: 1, 1
- Coenzymes and prosthetic groups: 1, 1
- Purine metabolism (De novo): 1, 2
- IMP Biosynthesis: 1, 2
- Cellulose Metabolism: 1, 0
- Purine metabolism: 1, 0
- Tetrahydrobiopterin: 1, 0
- Methane metabolism: 1, 2
- Photosynthesis: 1, 0
- Glyoxylate and dicarboxylate metabolism: 1, 1
- Glyoxylate Metabolism: 1, 0
- Calvin cycle/Pentose phosphate pathway: 1, 1
- Channel-type facilitator: 1, 4
- Laminarine Metabolism: 1, 1
- Polyprenyl Metabolism: 1, 1
- Inositol phosphate metabolism: 1, 1
- 1 2 Propanediol Catabolism: 1, 1
- Inositol Metabolism: 1, 1
- Other: 1, 0
- Aromatic Acid Breakdown: 1, 1
- Homogentisate Pathway: 1, 1
- Propanoate metabolism: 1, 3
- Respiration: 1, 1
- Vitamin B6 metabolism: 1, 1
- Pyridoxine Metabolism: 1, 1
- Alternate Carbon source: 1, 0
- Secondary transporters: 1, 1
- Cofactor Metabolism: 1, 0
- Alanine, aspartate and glutamate metabolism: 1, 0
- Oxidoreduction of electron transfer metabolites: 1, 1
- SUC transport: 1, 0
- Lipopolysaccharide biosynthesis: 1, 1
- Cofactor and Prosthetic Group Metabolism: 1, 2
- Thiamine metabolism: 1, 0

Biomass reaction Biomass reaction: 0.000215957 10-Formyltetrahydrofolate + 0.497466 L-Alanine + 0.000215957 S-Adenosyl-L-methionine + 0.286451 L-Arginine + 0.233442 L-Asparagine + 0.233442 L-Aspartate + 52.4155 ATP + 0.00504062 Calcium + 0.00504062 Chloride + 0.000557809 Coenzyme A + 9.68419e-05 Co2+ + 0.129292 CTP + 0.000686609 Cu2+ + 0.0886878 L-Cysteine + 0.0253397 DATP + 0.0261638 DCTP + 0.0261638 DGTP + 0.0253397 DTTP + 0.000215957 Flavin adenine dinucleotide oxidized + 0.00650293 Fe2+ + 0.00756142 Fe3+ + 0.254849 L-Glutamine + 0.254849 L-Glutamate + 0.59329 Glycine + 0.208303 GTP + 47.0666 H2O + 0.0917461 L-Histidine + 0.281354 L-Isoleucine + 0.189029 Potassium + 0.436303 L-Leucine + 0.332324 L-Lysine + 0.148832 L-Methionine + 0.00840103 Magnesium + 0.000215957 5,10-Methylenetetrahydrofolate + 0.000669178 Mn2+ + 9.68419e-05 Menaquinol 8 + 0.00177318 Nicotinamide adenine dinucleotide + 0.000432883 Nicotinamide adenine dinucleotide phosphate + 0.179414 L-Phenylalanine + 0.214074 L-Proline + 0.000215957 Pyridoxal 5'-phosphate + 0.000215957 Riboflavin + 0.208977 L-Serine + 0.004201 Sulfate + 0.000215957 5,6,7,8-Tetrahydrofolate + 0.000215957 Thiamine diphosphate + 0.245675 L-Threonine + 0.0550478 L-Tryptophan + 0.133541 L-Tyrosine + 0.0968419 Undecaprenyl-diphospho-N-acetylmuramoyl-(N-acetylglucosamine)-L-ala-D-glu-meso-2,6-diaminopimeloyl-D-ala-D-ala + 0.139553 UTP + 0.409798 L-Valine + 0.000330231 Zinc => 52.2462 ADP + 52.2462 H+ + 52.242 Phosphate + 0.749462 Diphosphate